A KEGG organism pathway
Organism: Corynebacterium macclintockiae (Prokaryotes > Bacteria > Actinomycetota > Corynebacterium)
The steps and any description are KEGG's general ones. This genome's genes are matched to them by orthology.
Only part of this genome's gene assignments is listed here.

Reaction sequence 1 (genes listed for only part of it)
(1) L-Valine <=> 3-Methyl-2-oxobutanoic acid. Reaction R01214.
(2) 3-Methyl-2-oxobutanoic acid => 2-Dehydropantoate. 5,10-Methylenetetrahydrofolate + 3-Methyl-2-oxobutanoic acid + H2O <=> Tetrahydrofolate + 2-Dehydropantoate (R01226, EC 2.1.2.11). Catalysed by 3-methyl-2-oxobutanoate hydroxymethyltransferase: panB (ACMX9P_07370).
(3) 2-Dehydropantoate <=> (R)-Pantoate. Reaction R02472.
(4) New starting compound: L-Aspartate => beta-Alanine. L-Aspartate <=> beta-Alanine + CO2 (R00489, EC 4.1.1.11). Catalysed by aspartate 1-decarboxylase: panD (ACMX9P_09145).
(5) (R)-Pantoate + beta-Alanine => Pantothenate. ATP + (R)-Pantoate + beta-Alanine <=> AMP + Diphosphate + Pantothenate (R02473, EC 6.3.2.1). Catalysed by pantoate--beta-alanine ligase: panC (ACMX9P_09175).

Further reactions
* Pantetheine 4'-phosphate <=> Dephospho-CoA. ATP + Pantetheine 4'-phosphate <=> Diphosphate + Dephospho-CoA (R03035, EC 2.7.7.3). Catalysed by pantetheine-phosphate adenylyltransferase: coaD (ACMX9P_04420).
* Pantothenate => D-4'-Phosphopantothenate. ATP + Pantothenate <=> ADP + D-4'-Phosphopantothenate (R03018, EC 2.7.1.33). Catalysed by type I pantothenate kinase: coaA (ACMX9P_03215).
* Pyruvate => (S)-2-Acetolactate. (S)-2-Acetolactate + CO2 <=> 2 Pyruvate (R00226, EC 2.2.1.6). Catalysed by acetolactate synthase I/II/III large subunit: ACMX9P_04065; acetolactate synthase I/III small subunit: ilvN (ACMX9P_04070).
* (S)-2-Acetolactate => (R)-2,3-Dihydroxy-3-methylbutanoate. (R)-2,3-Dihydroxy-3-methylbutanoate + NADP+ <=> (S)-2-Acetolactate + NADPH + H+ (R04439, EC 1.1.1.86). Catalysed by ketol-acid reductoisomerase: ilvC (ACMX9P_04075).
* (R)-2,3-Dihydroxy-3-methylbutanoate => 3-Methyl-2-oxobutanoic acid. (R)-2,3-Dihydroxy-3-methylbutanoate <=> 3-Methyl-2-oxobutanoic acid + H2O (R04441, EC 4.2.1.9). Catalysed by dihydroxy-acid dehydratase: ilvD (ACMX9P_04050).
* Pantetheine => Pantetheine 4'-phosphate. ATP + Pantetheine <=> ADP + Pantetheine 4'-phosphate (R02971, EC 2.7.1.33). Catalysed by type I pantothenate kinase: coaA.
* N-((R)-Pantothenoyl)-L-cysteine => (R)-4'-Phosphopantothenoyl-L-cysteine. ATP + N-((R)-Pantothenoyl)-L-cysteine <=> ADP + (R)-4'-Phosphopantothenoyl-L-cysteine (R04391, EC 2.7.1.33). Catalysed by type I pantothenate kinase: coaA.

This pathway is Pantothenate and CoA biosynthesis - Corynebacterium macclintockiae.
KEGG pathway cmal00770
Class: Metabolism > Metabolism of cofactors and vitamins

Modules complete in this genome
* Valine/isoleucine biosynthesis, pyruvate => valine / 2-oxobutanoate => isoleucine (M00019)
* Coenzyme A biosynthesis, pantothenate => CoA (M00120)
